Arginine biosynthesis in Anaerobacillus isosaccharinicus NB2006

Genome GCF_001866075.3 (Bacilli); 12 of 12 orthologous groups present.

- ArgA, N-acetylglutamate synthase (COG1246; EC 2.3.1.1): AWH56_RS06375 (WP_071319002.1, 148 aa), AWH56_RS11805 (WP_238938013.1, 164 aa), AWH56_RS21595 (WP_071315560.1, 303 aa)
  L-glutamate + acetyl-CoA = N-acetyl-L-glutamate + CoA + H(+)
- ArgJ, Glutamate N-acetyltransferase (ornithine transacetylase) (COG1364; EC 2.3.1.1;EC 2.3.1.35): AWH56_RS15485 (WP_071318582.1, 408 aa)
  L-glutamate + acetyl-CoA = N-acetyl-L-glutamate + CoA + H(+); N(2)-acetyl-L-ornithine + L-glutamate = N-acetyl-L-glutamate + L-ornithine
- ArgB, N-acetylglutamate kinase (COG0548; EC 2.7.2.8): AWH56_RS15490 (WP_071318564.1, 265 aa)
  N-acetyl-L-glutamate + ATP = N-acetyl-L-glutamyl 5-phosphate + ADP
- ArgC, N-acetyl-gamma-glutamylphosphate reductase (COG0002; EC 1.2.1.38): AWH56_RS15480 (WP_071318565.1, 345 aa)
  N-acetyl-L-glutamate 5-semialdehyde + phosphate + NADP(+) = N-acetyl-L-glutamyl 5-phosphate + NADPH + H(+)
- ArgD, Acetylornithine aminotransferase (COG0160; EC 2.6.1.11): AWH56_RS03495 (WP_071316695.1, 427 aa), AWH56_RS19845 (WP_071319210.1, 444 aa)
  N(2)-acetyl-L-ornithine + 2-oxoglutarate = N-acetyl-L-glutamate 5-semialdehyde + L-glutamate
- ArgD, Acetylornithine aminotransferase (COG4992; EC 2.6.1.11;EC 2.6.1.17): AWH56_RS09340 (WP_071315420.1, 397 aa), AWH56_RS15495 (WP_071318563.1, 384 aa)
  N(2)-acetyl-L-ornithine + 2-oxoglutarate = N-acetyl-L-glutamate 5-semialdehyde + L-glutamate; N-succinyl-(2S,6S)-2,6-diaminopimelate + 2-oxoglutarate = (S)-2-succinylamino-6-oxoheptanedioate + L-glutamate
- ArgE, Acetylornithine deacetylase (COG0624; EC 3.5.1.16): AWH56_RS13665 (WP_071319567.1, 463 aa), AWH56_RS19850 (WP_071319209.1, 427 aa), AWH56_RS22455 (WP_071317488.1, 419 aa), AWH56_RS23195 (WP_071317787.1, 432 aa)
  N(2)-acetyl-L-ornithine + H2O = L-ornithine + acetate
- CarA, Carbamoylphosphate synthase small subunit (COG0505; EC 6.3.5.5): AWH56_RS15500 (WP_071318562.1, 359 aa), AWH56_RS16935 (WP_071316518.1, 364 aa)
  hydrogencarbonate + L-glutamine + 2 ATP + H2O = carbamoyl phosphate + L-glutamate + 2 ADP + phosphate + 2 H(+)
- CarB, Carbamoylphosphate synthase large subunit (COG0458; EC 6.3.5.5): AWH56_RS15505 (WP_071318561.1, 1058 aa), AWH56_RS16940 (WP_071316517.1, 1071 aa), AWH56_RS19660 (WP_071319240.1, 331 aa)
  hydrogencarbonate + L-glutamine + 2 ATP + H2O = carbamoyl phosphate + L-glutamate + 2 ADP + phosphate + 2 H(+)
- ArgF, Ornithine carbamoyltransferase (COG0078; EC 2.1.3.3): AWH56_RS15510 (WP_238938055.1, 320 aa)
  carbamoyl phosphate + L-ornithine = L-citrulline + phosphate + H(+)
- ArgG, Argininosuccinate synthase (COG0137; EC 6.3.4.5): AWH56_RS14160 (WP_071317265.1, 402 aa)
  L-citrulline + L-aspartate + ATP = 2-(N(omega)-L-arginino)succinate + AMP + diphosphate + H(+)
- ArgH, Argininosuccinate lyase (COG0165; EC 4.3.2.1): AWH56_RS14165 (WP_071317264.1, 460 aa)
  2-(N(omega)-L-arginino)succinate = fumarate + L-arginine
